# Galactose metabolism - Musicola paradisiaca
KEGG pathway dda00052
Organism: Musicola paradisiaca (Prokaryotes > Bacteria > Enterobacteria > Musicola)
The steps and any description are KEGG's general ones. This genome's genes are matched to them by orthology.
Class: Metabolism > Carbohydrate metabolism

Galactose degradation, Leloir pathway, galactose => alpha-D-glucose-1P (module M00632, complete in this genome)
1. D-Galactose <=> alpha-D-Galactose (R10619, EC 5.1.3.3). Catalysed by aldose 1-epimerase: Dd703_1170.
2. alpha-D-Galactose => alpha-D-Galactose 1-phosphate. ATP + alpha-D-Galactose <=> ADP + alpha-D-Galactose 1-phosphate (R01092, EC 2.7.1.6). Catalysed by galactokinase: Dd703_1171.
3. alpha-D-Galactose 1-phosphate + UDP-glucose <=> UDP-alpha-D-galactose + D-Glucose 1-phosphate. UDP-glucose + alpha-D-Galactose 1-phosphate <=> D-Glucose 1-phosphate + UDP-alpha-D-galactose (R00955, EC 2.7.7.12). Catalysed by UDPglucose--hexose-1-phosphate uridylyltransferase: Dd703_1172.
4. UDP-alpha-D-galactose <=> UDP-glucose. UDP-glucose <=> UDP-alpha-D-galactose (R00291, EC 5.1.3.2). Catalysed by UDP-glucose 4-epimerase: Dd703_1173.

Further reactions
* UDP-alpha-D-galactose <=> UDP-alpha-D-galactofuranose (R00505, EC 5.4.99.9). Catalysed by UDP-galactopyranose mutase: Dd703_1556.
* D-Tagatose 6-phosphate <=> D-Tagatose 1,6-bisphosphate. D-Tagatose 6-phosphate + ATP <=> D-Tagatose 1,6-bisphosphate + ADP (R03236, EC 2.7.1.11). Catalysed by 6-phosphofructokinase 1: Dd703_3812.
* D-Tagatose 6-phosphate <=> D-Tagatose 1,6-bisphosphate. CTP + D-Tagatose 6-phosphate <=> CDP + D-Tagatose 1,6-bisphosphate (R03237, EC 2.7.1.11). Catalysed by 6-phosphofructokinase 1: Dd703_3812.
* D-Tagatose 6-phosphate <=> D-Tagatose 1,6-bisphosphate. UTP + D-Tagatose 6-phosphate <=> UDP + D-Tagatose 1,6-bisphosphate (R03238, EC 2.7.1.11). Catalysed by 6-phosphofructokinase 1: Dd703_3812.
* D-Tagatose 6-phosphate <=> D-Tagatose 1,6-bisphosphate. ITP + D-Tagatose 6-phosphate <=> IDP + D-Tagatose 1,6-bisphosphate (R03239, EC 2.7.1.11). Catalysed by 6-phosphofructokinase 1: Dd703_3812.
* D-Galactose <=> D-Tagatose (R13545, EC 5.3.1.4). Catalysed by L-arabinose isomerase: Dd703_1914.
* Lactose => alpha-D-Glucose + D-Galactose. Lactose + H2O <=> alpha-D-Glucose + D-Galactose (R01678, EC 3.2.1.23). Catalysed by beta-galactosidase: Dd703_1261.
* alpha-D-Glucose <=> alpha-D-Glucose 6-phosphate. ATP + alpha-D-Glucose <=> ADP + alpha-D-Glucose 6-phosphate (R01786, EC 2.7.1.2). Catalysed by glucokinase: Dd703_0024.
* Galactan => D-Galactose. Galactan + H2O <=> D-Galactose + Galactan (R01105, EC 3.2.1.23). Catalysed by beta-galactosidase: Dd703_1261.
* alpha-D-Galactosyl-(1->3)-1D-myo-inositol <=> D-Galactose + myo-Inositol. alpha-D-Galactosyl-(1->3)-1D-myo-inositol + H2O <=> myo-Inositol + D-Galactose (R01194, EC 3.2.1.22). Catalysed by alpha-galactosidase: Dd703_1331.
* Raffinose => Sucrose. Raffinose + H2O <=> D-Galactose + Sucrose (R01103, EC 3.2.1.22). Catalysed by alpha-galactosidase: Dd703_1331.
* Sucrose => D-Glucose + D-Fructose. Sucrose + H2O <=> D-Fructose + D-Glucose (R00801, EC 3.2.1.20, 3.2.1.26). Catalysed by alpha-glucosidase: Dd703_1612; beta-fructofuranosidase: Dd703_3595.
* Raffinose => Melibiose. Raffinose + H2O <=> Melibiose + D-Fructose (R02410, EC 3.2.1.26). Catalysed by beta-fructofuranosidase: Dd703_3595.
* Melibiose => D-Galactose + D-Glucose. Melibiose + H2O <=> D-Galactose + D-Glucose (R01101, EC 3.2.1.22). Catalysed by alpha-galactosidase: Dd703_1331.
* Stachyose => D-Galactose + Raffinose. Stachyose + H2O <=> Raffinose + D-Galactose (R03634, EC 3.2.1.22). Catalysed by alpha-galactosidase: Dd703_1331.
* Stachyose => D-Gal alpha 1->6D-Gal alpha 1->6D-Glucose. Stachyose + H2O <=> D-Gal alpha 1->6D-Gal alpha 1->6D-Glucose + D-Fructose (R03635, EC 3.2.1.26). Catalysed by beta-fructofuranosidase: Dd703_3595.
* D-Gal alpha 1->6D-Gal alpha 1->6D-Glucose => Melibiose + D-Galactose. D-Gal alpha 1->6D-Gal alpha 1->6D-Glucose + H2O <=> D-Galactose + Melibiose (R05549, EC 3.2.1.22). Catalysed by alpha-galactosidase: Dd703_1331.
* D-Glucose 1-phosphate <=> UDP-glucose. UTP + D-Glucose 1-phosphate <=> Diphosphate + UDP-glucose (R00289, EC 2.7.7.9). Catalysed by UTP--glucose-1-phosphate uridylyltransferase: Dd703_1203, Dd703_1958.
* D-Glucose 1-phosphate <=> alpha-D-Glucose 6-phosphate (R00959, EC 5.4.2.2). Catalysed by phosphoglucomutase: Dd703_1123.
* 3-beta-D-Galactosyl-sn-glycerol <=> Glycerol + D-Galactose. 3-beta-D-Galactosyl-sn-glycerol + H2O <=> D-Galactose + Glycerol (R01104, EC 3.2.1.22). Catalysed by alpha-galactosidase: Dd703_1331.
* Epimelibiose <=> D-Mannose + D-Galactose. Epimelibiose + H2O <=> D-Mannose + D-Galactose (R01329, EC 3.2.1.22). Catalysed by alpha-galactosidase: Dd703_1331.
* Melibiitol <=> D-Sorbitol + D-Galactose. Melibiitol + H2O <=> D-Sorbitol + D-Galactose (R02926, EC 3.2.1.22). Catalysed by alpha-galactosidase: Dd703_1331.

Modules complete in this genome
* Galactose degradation, Leloir pathway, galactose => alpha-D-glucose-1P (M00632)
* UDP-Gal biosynthesis, Gal => UDP-Gal (M00554)
* UDP-Galf biosynthesis, UDP-Glc => UDP-Galf (M01004)
